Histidine metabolism in Kangiella sediminilitoris KCTC 23892
Subsystem of EMBL GEMs Kangiella sediminilitoris KCTC 23892, a genome-scale metabolic model of Kangiella sediminilitoris KCTC 23892. It holds 16 reactions and 17 genes.
The model file names no subsystems; reactions are grouped by the subsystem or pathway that their identifiers have in BiGG, VMH, KEGG or MetaCyc, so a group may be only a fragment of its pathway.

reaction | equation | compartment | EC | gene rule | PMID
ALLTAHr: Allantoate amidinohydrolase  reversible | Allantoate + H2O ⇌ (-)-Ureidoglycolate + Urea | cytosol | 3.5.3.4 | - | -
PRPPS: Phosphoribosylpyrophosphate synthetase | ATP + Alpha-D-Ribose 5-phosphate ⇌ AMP + H+ + 5-Phospho-alpha-D-ribose 1-diphosphate | cytosol | 2.7.6.1 | WP_068991014.1 or WP_068992842.1 | -
ATPPRT: ATP phosphoribosyltransferase | ATP + 5-Phospho-alpha-D-ribose 1-diphosphate → Diphosphate + 1-(5-Phosphoribosyl)-ATP | cytosol | 2.4.2.17 | WP_068992106.1 | -
PRATPP: Phosphoribosyl-ATP pyrophosphatase | H2O + 1-(5-Phosphoribosyl)-ATP → H+ + Diphosphate + 1-(5-Phosphoribosyl)-AMP | cytosol | 3.6.1.31 | WP_068992095.1 | -
PRAMPC: Phosphoribosyl-AMP cyclohydrolase | H2O + 1-(5-Phosphoribosyl)-AMP → 1-(5-Phosphoribosyl)-5-[(5-phosphoribosylamino)methylideneamino]imidazole-4-carboxamide | cytosol | 3.5.4.19 | WP_068992095.1 | -
PRMICI: 1-(5-phosphoribosyl)-5-[(5-phosphoribosylamino)methylideneamino)imidazole-4-carboxamide isomerase | 1-(5-Phosphoribosyl)-5-[(5-phosphoribosylamino)methylideneamino]imidazole-4-carboxamide ⇌ 5-[(5-phospho-1-deoxyribulos-1-ylamino)methylideneamino]-1-(5-phosphoribosyl)imidazole-4-carboxamide | cytosol | 5.3.1.16 | - | -
IG3PS: Imidazole-glycerol-3-phosphate synthase | L-Glutamine + 5-[(5-phospho-1-deoxyribulos-1-ylamino)methylideneamino]-1-(5-phosphoribosyl)imidazole-4-carboxamide → 5-Amino-1-(5-Phospho-D-ribosyl)imidazole-4-carboxamide + D-erythro-1-(Imidazol-4-yl)glycerol 3-phosphate + L-Glutamate + H+ | cytosol | 4.1.3.- | WP_068992097.1 or WP_068992099.1 or (WP_068992097.1 and WP_068992099.1) | -
IGPDH: Imidazoleglycerol-phosphate dehydratase | D-erythro-1-(Imidazol-4-yl)glycerol 3-phosphate → H2O + 3-(Imidazol-4-yl)-2-oxopropyl phosphate | cytosol | 4.2.1.19 | WP_068992101.1 | -
HSTPT: Histidinol-phosphate transaminase | L-Glutamate + 3-(Imidazol-4-yl)-2-oxopropyl phosphate → 2-Oxoglutarate + L-Histidinol phosphate | cytosol | 2.6.1.9 | WP_068992104.1 | -
HISTP: Histidinol-phosphatase | H2O + L-Histidinol phosphate → L-Histidinol + Phosphate | cytosol | 3.1.3.15 | WP_068992101.1 or WP_068993953.1 | -
HISTD: Histidinol dehydrogenase | H2O + L-Histidinol + 2 Nicotinamide adenine dinucleotide → 3 H+ + L-Histidine + 2 Nicotinamide adenine dinucleotide - reduced | cytosol | 1.1.1.23 | WP_068992094.1 or WP_068992095.1 | -
HISDr: Histidase r | L-Histidine → Ammonium + Urocanate | cytosol | 4.3.1.3 | WP_068990530.1 or WP_068994054.1 | -
URCN: Urocanase | H2O + Urocanate → 4-Imidazolone-5-propanoate | cytosol | 4.2.1.49 | WP_068990533.1 | -
IZPN: Imidazolonepropionase | H2O + 4-Imidazolone-5-propanoate → H+ + N-Formimidoyl-L-glutamate | cytosol | 3.5.2.7 | WP_068990552.1 or WP_083217823.1 | -
FORGLUIH | 2 H+ + H2O + N-Formimidoyl-L-glutamate → Ammonia + N-Formyl-L-glutamate | cytosol | 3.5.3.13 | WP_068990555.1 | -
NFORGLUAH: N-Formyl-L-glutamate amidohydrolase | H2O + N-Formyl-L-glutamate → Formate + L-Glutamate + 2 H+ | cytosol | 3.5.1.68 | WP_083217790.1 | -